# Lipoic acid metabolism - Haliotis asinina (tropical abalone)
KEGG pathway hasi00785
Organism: Haliotis asinina (tropical abalone) (Eukaryotes > Animals > other Protostomes > Mollusks)
Genes are placed on KEGG's reference pathway by orthology. The organism may not use every step.
Only part of this genome's gene assignments is listed here.
Class: Metabolism > Metabolism of cofactors and vitamins

[Pyruvate oxidation, pyruvate => acetyl-CoA (module M00307, complete in this genome)]
Step 1: Pyruvate + Thiamin diphosphate => 2-(alpha-Hydroxyethyl)thiamine diphosphate. Pyruvate + Thiamin diphosphate <=> 2-(alpha-Hydroxyethyl)thiamine diphosphate + CO2 (R00014, EC 1.2.4.1). Catalysed by pyruvate dehydrogenase E1 component subunit alpha: 137286469, 137287221; pyruvate dehydrogenase E1 component subunit beta: 137295843.
Step 2: 2-(alpha-Hydroxyethyl)thiamine diphosphate + Enzyme N6-(lipoyl)lysine <=> [Dihydrolipoyllysine-residue acetyltransferase] S-acetyldihydrolipoyllysine + Thiamin diphosphate (R03270, EC 1.2.4.1). Catalysed by pyruvate dehydrogenase E1 component subunit alpha: 137286469, 137287221; pyruvate dehydrogenase E1 component subunit beta: 137295843.
Step 3: [Dihydrolipoyllysine-residue acetyltransferase] S-acetyldihydrolipoyllysine => Acetyl-CoA + Enzyme N6-(dihydrolipoyl)lysine. Acetyl-CoA + Enzyme N6-(dihydrolipoyl)lysine <=> CoA + [Dihydrolipoyllysine-residue acetyltransferase] S-acetyldihydrolipoyllysine (R02569, EC 2.3.1.12). Catalysed by pyruvate dehydrogenase E2 component (dihydrolipoyllysine-residue acetyltransferase): 137277654.
- Alternative to steps 1-3: Pyruvate => Acetyl-CoA. Pyruvate + CoA + NAD+ <=> Acetyl-CoA + CO2 + NADH + H+ (R00209, EC 1.2.1.104). Catalysed by pyruvate dehydrogenase E1 component subunit alpha: 137286469, 137287221; pyruvate dehydrogenase E1 component subunit beta: 137295843; dihydrolipoyl dehydrogenase: 137295533; pyruvate dehydrogenase E2 component (dihydrolipoyllysine-residue acetyltransferase): 137277654.
Step 4: Enzyme N6-(dihydrolipoyl)lysine <=> Enzyme N6-(lipoyl)lysine. Enzyme N6-(dihydrolipoyl)lysine + NAD+ <=> Enzyme N6-(lipoyl)lysine + NADH + H+ (R07618, EC 1.8.1.4). Catalysed by dihydrolipoyl dehydrogenase: 137295533.

[Glycine cleavage system (module M00621, complete in this genome)]
Step 1: Glycine + Lipoylprotein <=> [Protein]-S8-aminomethyldihydrolipoyllysine + CO2 (R03425, EC 1.4.4.2). Catalysed by glycine cleavage system P protein (glycine dehydrogenase): 137290624.
Step 2: [Protein]-S8-aminomethyldihydrolipoyllysine + Tetrahydrofolate <=> Dihydrolipoylprotein + 5,10-Methylenetetrahydrofolate + Ammonia (R04125, EC 2.1.2.10). Catalysed by glycine cleavage system T protein (aminomethyltransferase): 137296709.
Step 3: Dihydrolipoylprotein <=> Lipoylprotein. Dihydrolipoylprotein + NAD+ <=> Lipoylprotein + NADH + H+ (R03815, EC 1.8.1.4). Catalysed by dihydrolipoyl dehydrogenase: 137295533.
Step 4: From the substrate of step 2: Glycine + Tetrahydrofolate => Ammonia + 5,10-Methylenetetrahydrofolate. Glycine + Tetrahydrofolate + NAD+ <=> 5,10-Methylenetetrahydrofolate + Ammonia + CO2 + NADH + H+ (R01221, EC 1.4.1.27). Catalysed by glycine cleavage system P protein (glycine dehydrogenase): 137290624; dihydrolipoyl dehydrogenase: 137295533; glycine cleavage system T protein (aminomethyltransferase): 137296709; glycine cleavage system H protein: 137258327.

[Lipoic acid biosynthesis, animals and bacteria, octanoyl-ACP => dihydrolipoyl-H => dihydrolipoyl-E2 (module M00883, complete in this genome)]
Step 1: Octanoyl-[acp] => [Glycine cleavage system H]-N6-octanoyl-L-lysine. Octanoyl-[acp] + Glycine cleavage system H <=> [Glycine cleavage system H]-N6-octanoyl-L-lysine + Acyl-carrier protein (R12428, EC 2.3.1.181). Catalysed by lipoyl(octanoyl) transferase 2: 137281880.
Step 2: [Glycine cleavage system H]-N6-octanoyl-L-lysine => Dihydrolipoylprotein. [Glycine cleavage system H]-N6-octanoyl-L-lysine + [Fe-S] cluster scaffold protein carrying a [4Fe-4S]2+ cluster + 2 S-Adenosyl-L-methionine + 2 Reduced [2Fe-2S] ferredoxin + 8 H+ <=> Dihydrolipoylprotein + [Fe-S] cluster scaffold protein + 2 Hydrogen sulfide + 4 Fe2+ + 2 L-Methionine + 2 5'-Deoxyadenosine + 2 Oxidized [2Fe-2S] ferredoxin (R12424, EC 2.8.1.8). Catalysed by lipoyl synthase: 137261626.
Step 3: Dihydrolipoylprotein => Enzyme N6-(dihydrolipoyl)lysine. Dihydrolipoylprotein + Lipoyl-carrier protein E2 <=> Glycine cleavage system H + Enzyme N6-(dihydrolipoyl)lysine (R12432, EC 2.3.1.204). Catalysed by lipoyltransferase 1: 137278532.

[Lipoic acid biosynthesis, plants and bacteria, octanoyl-ACP => dihydrolipoyl-E2/H (module M00881, partly present)]
Step 1: Octanoyl-[acp] => [Lipoyl-carrier protein E2]-N6-octanoyl-L-lysine. Octanoyl-[acp] + Lipoyl-carrier protein E2 <=> [Lipoyl-carrier protein E2]-N6-octanoyl-L-lysine + Acyl-carrier protein (R12427, EC 2.3.1.181). Catalysed by lipoyltransferase 1: 137278532.
Step 2: [Lipoyl-carrier protein E2]-N6-octanoyl-L-lysine => Enzyme N6-(dihydrolipoyl)lysine. [Lipoyl-carrier protein E2]-N6-octanoyl-L-lysine + [Fe-S] cluster scaffold protein carrying a [4Fe-4S]2+ cluster + 2 S-Adenosyl-L-methionine + 2 Reduced [2Fe-2S] ferredoxin + 8 H+ <=> Enzyme N6-(dihydrolipoyl)lysine + [Fe-S] cluster scaffold protein + 2 Hydrogen sulfide + 4 Fe2+ + 2 L-Methionine + 2 5'-Deoxyadenosine + 2 Oxidized [2Fe-2S] ferredoxin (R12423, EC 2.8.1.8). Catalysed by lipoyl synthase: 137261626.
Step 3: From the substrate of step 1: Octanoyl-[acp] => [Glycine cleavage system H]-N6-octanoyl-L-lysine. Reaction R12428 (137281880), as in step 1 of module M00883.
Step 4: [Glycine cleavage system H]-N6-octanoyl-L-lysine => Dihydrolipoylprotein. Reaction R12424 (137261626), as in step 2 of module M00883.

[Further reactions]
- Links Enzyme N6-(dihydrolipoyl)lysine + 2-Methylpropanoyl-CoA and [Dihydrolipoyllysine-residue (2-methylpropanoyl)transferase] S-(2-methylpropanoyl)dihydrolipoyllysine. 2-Methylpropanoyl-CoA + Enzyme N6-(dihydrolipoyl)lysine <=> CoA + [Dihydrolipoyllysine-residue (2-methylpropanoyl)transferase] S-(2-methylpropanoyl)dihydrolipoyllysine (R02662, EC 2.3.1.168). Catalysed by 2-oxoisovalerate dehydrogenase E2 component (dihydrolipoyl transacylase): 137290300.
- Links Enzyme N6-(dihydrolipoyl)lysine + (S)-2-Methylbutanoyl-CoA and [Dihydrolipoyllysine-residue (2-methylpropanoyl)transferase] S-(2-methylbutanoyl)dihydrolipoyllysine. (S)-2-Methylbutanoyl-CoA + Enzyme N6-(dihydrolipoyl)lysine <=> CoA + [Dihydrolipoyllysine-residue (2-methylpropanoyl)transferase] S-(2-methylbutanoyl)dihydrolipoyllysine (R03174, EC 2.3.1.168). Catalysed by 2-oxoisovalerate dehydrogenase E2 component (dihydrolipoyl transacylase): 137290300.
- Links Enzyme N6-(dihydrolipoyl)lysine + 3-Methylbutanoyl-CoA and [Dihydrolipoyllysine-residue (2-methylpropanoyl)transferase] S-(3-methylbutanoyl)dihydrolipoyllysine. 3-Methylbutanoyl-CoA + Enzyme N6-(dihydrolipoyl)lysine <=> CoA + [Dihydrolipoyllysine-residue (2-methylpropanoyl)transferase] S-(3-methylbutanoyl)dihydrolipoyllysine (R04097, EC 2.3.1.168). Catalysed by 2-oxoisovalerate dehydrogenase E2 component (dihydrolipoyl transacylase): 137290300.
- 2-Oxoglutarate + Thiamin diphosphate => 3-Carboxy-1-hydroxypropyl-ThPP. 2-Oxoglutarate + Thiamin diphosphate <=> 3-Carboxy-1-hydroxypropyl-ThPP + CO2 (R00621, EC 1.2.4.2). Catalysed by 2-oxoglutarate dehydrogenase E1 component: 137283498.
- 3-Carboxy-1-hydroxypropyl-ThPP + Enzyme N6-(lipoyl)lysine <=> [Dihydrolipoyllysine-residue succinyltransferase] S-succinyldihydrolipoyllysine + Thiamin diphosphate (R03316, EC 1.2.4.2). Catalysed by 2-oxoglutarate dehydrogenase E1 component: 137283498.
- Links Thiamin diphosphate + 3-Methyl-2-oxobutanoic acid and 2-Methyl-1-hydroxypropyl-ThPP. 3-Methyl-2-oxobutanoic acid + Thiamin diphosphate <=> 2-Methyl-1-hydroxypropyl-ThPP + CO2 (R07599, EC 1.2.4.4). Catalysed by 2-oxoisovalerate dehydrogenase E1 component subunit alpha: 137293588; 2-oxoisovalerate dehydrogenase E1 component subunit beta: 137288106.
- Links 2-Methyl-1-hydroxypropyl-ThPP + Enzyme N6-(lipoyl)lysine and Thiamin diphosphate + [Dihydrolipoyllysine-residue (2-methylpropanoyl)transferase] S-(2-methylpropanoyl)dihydrolipoyllysine. 2-Methyl-1-hydroxypropyl-ThPP + Enzyme N6-(lipoyl)lysine <=> [Dihydrolipoyllysine-residue (2-methylpropanoyl)transferase] S-(2-methylpropanoyl)dihydrolipoyllysine + Thiamin diphosphate (R07600, EC 1.2.4.4). Catalysed by 2-oxoisovalerate dehydrogenase E1 component subunit alpha: 137293588; 2-oxoisovalerate dehydrogenase E1 component subunit beta: 137288106.
- Links Thiamin diphosphate + 4-Methyl-2-oxopentanoate and 3-Methyl-1-hydroxybutyl-ThPP. 4-Methyl-2-oxopentanoate + Thiamin diphosphate <=> 3-Methyl-1-hydroxybutyl-ThPP + CO2 (R07601, EC 1.2.4.4). Catalysed by 2-oxoisovalerate dehydrogenase E1 component subunit alpha: 137293588; 2-oxoisovalerate dehydrogenase E1 component subunit beta: 137288106.
- Links 3-Methyl-1-hydroxybutyl-ThPP + Enzyme N6-(lipoyl)lysine and Thiamin diphosphate + [Dihydrolipoyllysine-residue (2-methylpropanoyl)transferase] S-(3-methylbutanoyl)dihydrolipoyllysine. 3-Methyl-1-hydroxybutyl-ThPP + Enzyme N6-(lipoyl)lysine <=> [Dihydrolipoyllysine-residue (2-methylpropanoyl)transferase] S-(3-methylbutanoyl)dihydrolipoyllysine + Thiamin diphosphate (R07602, EC 1.2.4.4). Catalysed by 2-oxoisovalerate dehydrogenase E1 component subunit alpha: 137293588; 2-oxoisovalerate dehydrogenase E1 component subunit beta: 137288106.
- Links Thiamin diphosphate + (S)-3-Methyl-2-oxopentanoic acid and 2-Methyl-1-hydroxybutyl-ThPP. (S)-3-Methyl-2-oxopentanoic acid + Thiamin diphosphate <=> 2-Methyl-1-hydroxybutyl-ThPP + CO2 (R07603, EC 1.2.4.4). Catalysed by 2-oxoisovalerate dehydrogenase E1 component subunit alpha: 137293588; 2-oxoisovalerate dehydrogenase E1 component subunit beta: 137288106.
- Links 2-Methyl-1-hydroxybutyl-ThPP + Enzyme N6-(lipoyl)lysine and Thiamin diphosphate + [Dihydrolipoyllysine-residue (2-methylpropanoyl)transferase] S-(2-methylbutanoyl)dihydrolipoyllysine. 2-Methyl-1-hydroxybutyl-ThPP + Enzyme N6-(lipoyl)lysine <=> [Dihydrolipoyllysine-residue (2-methylpropanoyl)transferase] S-(2-methylbutanoyl)dihydrolipoyllysine + Thiamin diphosphate (R07604, EC 1.2.4.4). Catalysed by 2-oxoisovalerate dehydrogenase E1 component subunit alpha: 137293588; 2-oxoisovalerate dehydrogenase E1 component subunit beta: 137288106.
- Thiamin diphosphate + 2-Oxoadipate => 4-Carboxy-1-hydroxybutyryl-ThPP. 2-Oxoadipate + Thiamin diphosphate <=> 4-Carboxy-1-hydroxybutyryl-ThPP + CO2 (R13166, EC 1.2.4.-). Catalysed by 2-oxoadipate dehydrogenase E1 component: 137294622.
- 4-Carboxy-1-hydroxybutyryl-ThPP + Enzyme N6-(lipoyl)lysine <=> [Dihydrolipoyllysine-residue succinyltransferase] S-glutaryldihydrolipoyllysine + Thiamin diphosphate (R13167, EC 1.2.4.-). Catalysed by 2-oxoadipate dehydrogenase E1 component: 137294622.
- [Dihydrolipoyllysine-residue succinyltransferase] S-glutaryldihydrolipoyllysine => Enzyme N6-(dihydrolipoyl)lysine + Glutaryl-CoA. Glutaryl-CoA + Enzyme N6-(dihydrolipoyl)lysine <=> CoA + [Dihydrolipoyllysine-residue succinyltransferase] S-glutaryldihydrolipoyllysine (R02571, EC 2.3.1.61). Catalysed by 2-oxoglutarate dehydrogenase E2 component (dihydrolipoamide succinyltransferase): 137293609.
- [Dihydrolipoyllysine-residue succinyltransferase] S-succinyldihydrolipoyllysine => Succinyl-CoA + Enzyme N6-(dihydrolipoyl)lysine. Succinyl-CoA + Enzyme N6-(dihydrolipoyl)lysine <=> CoA + [Dihydrolipoyllysine-residue succinyltransferase] S-succinyldihydrolipoyllysine (R02570, EC 2.3.1.61). Catalysed by 2-oxoglutarate dehydrogenase E2 component (dihydrolipoamide succinyltransferase): 137293609.
- Lipoyl-AMP => Enzyme N6-(lipoyl)lysine. Lipoyl-AMP + Lipoyl-carrier protein E2 <=> Enzyme N6-(lipoyl)lysine + AMP (R12450). Catalysed by lipoyltransferase 1: 137278532.

[Modules complete in this genome]
- Glycine cleavage system (M00621)
- Pyruvate oxidation, pyruvate => acetyl-CoA (M00307)
- Lipoic acid biosynthesis, eukaryotes, octanoyl-ACP => dihydrolipoyl-H (M00882)
- Lipoic acid biosynthesis, animals and bacteria, octanoyl-ACP => dihydrolipoyl-H => dihydrolipoyl-E2 (M00883)
